A KEGG organism pathway
Organism: Amycolatopsis keratiniphila (Prokaryotes > Bacteria > Actinomycetota > Amycolatopsis)
Genes are placed on KEGG's reference pathway by orthology. The organism may not use every step.

[Reaction sequence 1 (genes listed for only part of it)]
1. Pyruvate => (R)-2-Methylmalate. Reaction R07399. No gene is listed for this step.
2. (R)-2-Methylmalate <=> 2-Methylmaleate. (R)-2-Methylmalate <=> 2-Methylmaleate + H2O (R03896, EC 4.2.1.35). Catalysed by 3-isopropylmalate/(R)-2-methylmalate dehydratase large subunit: leuC (AORI_6146); 3-isopropylmalate/(R)-2-methylmalate dehydratase small subunit: leuD (AORI_6145).
3. 2-Methylmaleate <=> D-erythro-3-Methylmalate. 2-Methylmaleate + H2O <=> D-erythro-3-Methylmalate (R03898, EC 4.2.1.35). Catalysed by 3-isopropylmalate/(R)-2-methylmalate dehydratase large subunit: leuC; 3-isopropylmalate/(R)-2-methylmalate dehydratase small subunit: leuD.
4. D-erythro-3-Methylmalate <=> 2-Oxobutanoate. 2-Oxobutanoate + CO2 + NADH + H+ <=> D-erythro-3-Methylmalate + NAD+ (R00994, EC 1.1.1.85). Catalysed by 3-isopropylmalate dehydrogenase: leuB (AORI_6225).

[Further reactions]
  Pyruvate => (S)-2-Acetolactate. (S)-2-Acetolactate + CO2 <=> 2 Pyruvate (R00226, EC 2.2.1.6). Catalysed by acetolactate synthase I/II/III large subunit: ilvB (AORI_0384), ilvB (AORI_2608), ilvB (AORI_6238), ilvB (AORI_6690), ilvB (AORI_6717); acetolactate synthase I/III small subunit: ilvH (AORI_6237).
  L-threo-3-Methylaspartate <=> L-Glutamate (R00262, EC 5.4.99.1). Catalysed by methylaspartate mutase sigma subunit: AORI_3154; methylaspartate mutase epsilon subunit: AORI_3155.
  Propanoyl-CoA + Glyoxylate <=> L-erythro-3-Methylmalyl-CoA (R00934, EC 4.1.3.24). Catalysed by malyl-CoA/(S)-citramalyl-CoA lyase: mcl (AORI_0068).
  Itaconate <=> Itaconyl-CoA. ATP + Itaconate + CoA <=> ADP + Orthophosphate + Itaconyl-CoA (R02404, EC 6.2.1.5). Catalysed by succinyl-CoA synthetase alpha subunit: sucD (AORI_0796); succinyl-CoA synthetase beta subunit: sucC (AORI_0795).
  Itaconyl-CoA <=> Itaconate. Succinyl-CoA + Itaconate <=> Succinate + Itaconyl-CoA (R02407, EC 2.8.3.-). Catalysed by itaconate CoA-transferase: AORI_3358, mcr (AORI_4919).
  (3S)-Citramalyl-CoA <=> Pyruvate. (3S)-Citramalyl-CoA <=> Acetyl-CoA + Pyruvate (R00237, EC 4.1.3.25). Catalysed by malyl-CoA/(S)-citramalyl-CoA lyase: mcl.
  (S)-2-Methylmalate <=> (3S)-Citramalyl-CoA. Succinyl-CoA + (S)-2-Methylmalate <=> Succinate + (3S)-Citramalyl-CoA (R03154, EC 2.8.3.22). Catalysed by itaconate CoA-transferase: AORI_3358, mcr.

[Compounds on the reference map, across all species]
Pyruvate; Acetyl-CoA; L-Glutamate; 2-Oxoglutarate; Acetate; Glyoxylate; Propanoyl-CoA; 2-Oxobutanoate; cis-Aconitate; Itaconate; Itaconyl-CoA; 4-Methylene-L-glutamate; (R)-Acetoin; (3S)-Citramalyl-CoA; 4-Methylene-L-glutamine; Mesaconate; 2-Methylmaleate; trans-Aconitate; (R)-2-Methylmalate; (S)-2-Methylmalate; 2-Hydroxyglutarate; Propanoyl phosphate; L-threo-3-Methylaspartate; (S)-2-Acetolactate; L-erythro-3-Methylmalyl-CoA; 2-Methylfumaryl-CoA; L-threo-3-Methylmalate; Methyloxaloacetate; D-threo-3-Methylmalate; D-erythro-3-Methylmalate; Parapyruvate; 4-Hydroxy-4-methylglutamate; 4-Methylene-2-oxoglutarate; 4-Methyl-L-glutamate; 2-Hydroxyparaconate

This pathway is C5-Branched dibasic acid metabolism - Amycolatopsis keratiniphila.
KEGG pathway aoi00660
Class: Metabolism > Carbohydrate metabolism

[Related pathways]
  Glycolysis / Gluconeogenesis; Citrate cycle (TCA cycle); Alanine, aspartate and glutamate metabolism; Valine, leucine and isoleucine biosynthesis; Pyruvate metabolism; Propanoate metabolism; Nicotinate and nicotinamide metabolism
